MapMan bin: RNA processing > RNA surveillance > exosome complex > EXO9 core complex > component RRP4
Species: Calamus simplicifolius
Database: MapMan bin assignment (PLAZA 5.0)
Identifier: 16.4.1.1.7
Parent bin: RNA processing > RNA surveillance > exosome complex > EXO9 core complex

Genes assigned to this bin (2):
- CALSI_Maker00007837
- CALSI_Maker00042144
